Pentose phosphate pathway in Nitrosomonas nitrosa

Class: Carbohydrate degradation. Proteins placed by automatic annotation (unreviewed entries).

Sub-pathway: D-ribose 5-phosphate from D-ribulose 5-phosphate (non-oxidative stage)
Step 1 of 1: ribose-5-phosphate isomerase (EC 5.3.1.6). Genes: rpiA (SAMN05421880_10827, A0A1I4NJF2)
  aldehydo-D-ribose 5-phosphate = D-ribulose 5-phosphate [RHEA:14657]

Sub-pathway: D-ribulose 5-phosphate from D-glucose 6-phosphate (oxidative stage)
Step 1 of 3: glucose-6-phosphate dehydrogenase (NADP(+)) (EC 1.1.1.49); glucose-6-phosphate dehydrogenase [NAD(P)(+)] (EC 1.1.1.363). Genes: zwf (SAMN05421880_10856, A0A1I4NLG4)
  D-glucose 6-phosphate + NADP(+) = 6-phospho-D-glucono-1,5-lactone + NADPH + H(+) [RHEA:15841]
Step 2 of 3: 6-phosphogluconolactonase (EC 3.1.1.31). Genes: pgl (SAMN05421880_13429, A0A1I4TSF3)
  6-phospho-D-glucono-1,5-lactone + H2O = 6-phospho-D-gluconate + H(+) [RHEA:12556]

Not placed at a step:
Other members. Genes: SAMN05421880_10855 (A0A1I4NLL9)
